Pathway: Huntington disease - Mus pahari (shrew mouse)
KEGG pathway mpah05016
Organism: Mus pahari (shrew mouse) (Eukaryotes > Animals > Mammals > Rodents)
Genes are placed on KEGG's reference pathway by orthology. The organism may not use every step.
Class: Human Diseases > Neurodegenerative disease

Huntington disease (HD) is an autosomal-dominant neurodegenerative disorder that primarily affects medium spiny striatal neurons (MSN). The symptoms are choreiform, involuntary movements, personality changes and dementia. HD is caused by a CAG repeat expansion in the IT15 gene, which results in a long stretch of polyglutamine (polyQ) close to the amino-terminus of the HD protein huntingtin (Htt). Mutant Htt (mHtt) has effects both in the cytoplasm and in the nucleus. Full-length huntingtin is cleaved by proteases in the cytoplasm, leading to the formation of cytoplasmic and neuritic aggregates. mHtt also alters vesicular transport and recycling, causes cytosolic and mitochondrial Ca2+  overload, triggers endoplasmic reticulum stress through proteasomal dysfunction, and impairs autophagy function, increasing neuronal death susceptibility. N-terminal fragments containing the polyQ strech translocate to the nucleus where they impair transcription and induce neuronal death.

Interactions and regulation (reference wiring, genes placed by orthology):
  Key: -> activation, -| inhibition, => induced expression, =| repressed expression, --- binding, -+- dissociation, ..> indirect effect, -/- lost interaction, ... state change.
  Htt -/- Rest
  the complex of Rest + Rcor1 + Sin3a + Hdac2/Hdac1 =| Bdnf
  Htt -/- the complex of Clta/Cltb/Cltc + Ap2a1 group (Ap2a1, Ap2a2, Ap2b1, Ap2m1, Ap2s1) + Hip1
  Htt -> Mapk10/Mapk9/Mapk8
  Mapk10/Mapk9/Mapk8 -| Kif5b group (Kif5b, Kif5a, Kif5c, Klc2, Klc3, Klc1, Klc4) (phosphorylation)
  Htt -/- Hip1
  the complex of Hip1 + Ift57 + Casp8 -> Casp3
  the complex of Creb1 group (Creb1, Creb3l4, Creb3l2, Creb3l3, Creb3, Creb3l1, Creb5) + Htt + Taf4b/Taf4 -/- Ppargc1a
  Ppargc1a -/- Tfam; Nrf1; Sod1; Sod2; Gpx2 group (Gpx2, Gpx1, Gpx6, Gpx7, Gpx5, Gpx3, Gpx8)
  Htt -| Stx1a
  Stx1a -| Cacna1b
  the complex of Htt + Tp53 => Bax; Bbc3
  L-Glutamate -> Grm5; Grin1/Grin2b; Gria1 group (Gria1, Gria2, Gria3, Gria4)
  Grm5 -> 110336980 [GNAQ]
  110336980 [GNAQ] -> Plcb3 group (Plcb3, Plcb4, Plcb2, Plcb1)
  Plcb3 group -> D-myo-Inositol 1,4,5-trisphosphate
  D-myo-Inositol 1,4,5-trisphosphate -> Itpr1
  Dlg4 -> Grin1/Grin2b
  Calcium cation -> Tgm2
  Htt -> Itpr1
  Htt -| Sdha group (Sdha, Sdhb, Sdhc, Sdhd, 110324197 [SDHD]); CYTB group (CYTB, 110333870 [UQCRFS1], 110334724 [CYC1], 110327331 [QCR1], 110318232 [QCR2], 110323660 [QCR6], 110334014 [QCR7], 110332489 [QCR8], 110330872 [QCR9], 110326979 [QCR10])
  Htt -| Kcnj10 (indirect effect)
  the complex of Ern1 + Traf2 -> Map3k5
  Map3k5 -> Map2k7
  Map2k7 -> Mapk10/Mapk9/Mapk8 (phosphorylation)
  Htt -> Map3k10
  Htt -| the complex of Psma6 group (Psma6, Psma2, Psma4, Psma7, Psma8, Psma5, Psma1, Psma3, Psmb6, Psmb7, Psmb3, Psmb2, Psmb5, Psmb1, Psmb4) + Psmc2 group (Psmc2, Psmc1, Psmc4, Psmc6, Psmc3, Psmc5, Psmd2, Psmd1, Psmd3, Psmd9, Psmd12, Psmd11, Psmd6, Psmd7, Psmd13, Psmd14, Psmd8, Adrm1, Sem1, 110319004 [RPN13])
  Map3k10 -> Map2k7 (phosphorylation)
  110332378 [CYC]/110316223 [CYC]/110317786 [CYC] -> Casp9
  Casp9 -> Casp3
  Apaf1 -> Casp9
  Mtor -| the complex of Ulk1/Ulk2 + Atg13 + Rb1cc1 + Atg101 (phosphorylation)
  Ambra1 -> Becn1 (phosphorylation)
  Htt -| Becn1
  Atg2b/Atg2a --- Wipi1/Wipi2
  Rb1cc1 -> the complex of Becn1 + Pik3r4 + Nrbf2 + Pik3c3 + Atg14 (phosphorylation)
  the complex of Becn1 + Pik3r4 + Nrbf2 + Pik3c3 + Atg14 -> 1-Phosphatidyl-1D-myo-inositol 3-phosphate
  1-Phosphatidyl-1D-myo-inositol 3-phosphate -> Wipi1/Wipi2

Genes:
  Clta (110338632): clathrin light chain A isoform X1 [K04644]
  Cltb (110333789): clathrin light chain B isoform X1 [K04645]
  Cltc (110332091): clathrin heavy chain 1 isoform X1 [K04646]
  Hip1 (110313165): huntingtin-interacting protein 1 [K04559]
  Ap2a1 (110316055): AP-2 complex subunit alpha-1 isoform X1 [K11824]
  Ap2a2 (110335445): AP-2 complex subunit alpha-2 isoform X1 [K11824]
  Ap2b1 (110331191): AP-2 complex subunit beta [K11825]
  Ap2m1 (110329326): AP-2 complex subunit mu isoform X1 [K11826]
  Ap2s1 (110336628): AP-2 complex subunit sigma [K11827]
  Htt (110330941): huntingtin [K04533]
  Dctn1 (110313744): dynactin subunit 1 isoform X1 [K04648]
  Dctn2 (110326429): dynactin subunit 2 isoform X1 [K10424]
  Dctn3 (110338650): dynactin subunit 3 isoform X1 [K10425]
  Dctn4 (110332921): dynactin subunit 4 isoform X1 [K10426]
  Dctn5 (110319336): dynactin subunit 5 [K10427]
  Dctn6 (110336712): dynactin subunit 6 [K10428]
  Actr1a (110317024): alpha-centractin isoform X1 [K16575]
  Actr1b (110321668): beta-centractin [K16575]
  Actr10 (110324388): actin-related protein 10 [K16576]
  Hap1 (110331682): huntingtin-associated protein 1 [K04647]
  Dnah2 (110332053): LOW QUALITY PROTEIN: dynein heavy chain 2, axonemal [K10408]
  Dnah6 (110316435): dynein heavy chain 6, axonemal [K10408]
  Dnah1 (110325230): dynein heavy chain 1, axonemal isoform X1 [K10408]
  Dnah5 (110328833): dynein heavy chain 5, axonemal [K10408]
  Dnah11 (110324139): dynein heavy chain 11, axonemal [K10408]
  Dnah3 (110324142): dynein heavy chain 3, axonemal [K10408]
  Dnah14 (110322079): dynein heavy chain 14, axonemal [K10408]
  Dnah12 (110325731): dynein heavy chain 12, axonemal [K10408]
  Dnah17 (110332412): dynein heavy chain 17, axonemal isoform X1 [K10408]
  Dnah9 (110332474): dynein heavy chain 9, axonemal [K10408]
  Dnah8 (110338515): dynein heavy chain 8, axonemal [K10408]
  Dnah10 (110313027): dynein heavy chain 10, axonemal [K10408]
  Dnali1 (110322936): axonemal dynein light intermediate polypeptide 1 [K10410]
  Dnai1 (110338758): dynein intermediate chain 1, axonemal [K10409]
  Dnai2 (110331888): dynein intermediate chain 2, axonemal [K11143]
  Dnal1 (110324749): dynein light chain 1, axonemal isoform X1 [K10411]
  Dnal4 (110334885): dynein light chain 4, axonemal [K10412]
  110316306: tubulin alpha [K07374]
  Tuba4a (110321284): tubulin alpha-4A chain isoform X1 [K07374]
  110334563: tubulin alpha [K07374]
  Tuba8 (110316395): tubulin alpha-8 chain isoform X1 [K07374]
  110316417: tubulin alpha [K07374]
  110334627: tubulin alpha [K07374]
  110325235: tubulin alpha [K07374]
  Tubal3 (110334021): tubulin alpha chain-like 3 [K07374]
  Tubb1 (110319104): tubulin beta-1 chain [K07375]
  Tubb6 (110333011): tubulin beta-6 chain isoform X1 [K07375]
  Tubb (110335873): tubulin beta chain isoform X1 [K07375]
  Tubb4a (110335384): tubulin beta-4A chain isoform X1 [K07375]
  Tubb3 (110337799): tubulin beta-3 chain isoform X1 [K07375]
  110333774: tubulin beta [K07375]
  Tubb4b (110319452): tubulin beta-4B chain isoform X1 [K07375]
  110333829: tubulin beta [K07375]
  Mapk10 (110330449): mitogen-activated protein kinase 10 isoform X1 [K04440; EC 2.7.11.24]
  Mapk9 (110332652): mitogen-activated protein kinase 9 isoform X1 [K04440; EC 2.7.11.24]
  Mapk8 (110325466): mitogen-activated protein kinase 8 isoform X1 [K04440; EC 2.7.11.24]
  Kif5b (110332910): kinesin-1 heavy chain [K10396; EC 5.6.1.3]
  Kif5a (110326230): kinesin heavy chain [K10396; EC 5.6.1.3]
  Kif5c (110318104): kinesin heavy chain [K10396; EC 5.6.1.3]
  Klc2 (110319541): kinesin light chain 2 [K10407]
  Klc3 (110336348): kinesin light chain 3 isoform X1 [K10407]
  Klc1 (110324984): kinesin light chain 1 isoform X1 [K10407]
  Klc4 (110335434): kinesin light chain 4 isoform X1 [K10407]
  Ift57 (110329653): intraflagellar transport protein 57 homolog [K04638]
  Casp8 (110321675): caspase-8 isoform X1 [K04398; EC 3.4.22.61]
  Casp3 (110336608): caspase-3 [K02187; EC 3.4.22.56]
  Grm5 (110318463): metabotropic glutamate receptor 5 isoform X1 [K04604]
  110336980: guanine nucleotide-binding protein G(q) subunit alpha [K04634]
  Plcb3 (110336671): 1-phosphatidylinositol 4,5-bisphosphate phosphodiesterase beta-3 isoform X1 [K05858; EC 3.1.4.11]
  Plcb4 (110317815): 1-phosphatidylinositol 4,5-bisphosphate phosphodiesterase beta-4 [K05858; EC 3.1.4.11]
  Plcb2 (110318415): 1-phosphatidylinositol 4,5-bisphosphate phosphodiesterase beta-2 isoform X1 [K05858; EC 3.1.4.11]
  Plcb1 (110319646): 1-phosphatidylinositol 4,5-bisphosphate phosphodiesterase beta-1 isoform X1 [K05858; EC 3.1.4.11]
  Stx1a (110339108): syntaxin-1A [K04560]
  Cacna1b (110318209): voltage-dependent N-type calcium channel subunit alpha-1B isoform X1 [K04849]
  Grin1 (110319261): glutamate receptor ionotropic, NMDA 1 isoform X1 [K05208]
  Grin2b (110316284): glutamate receptor ionotropic, NMDA 2B [K05210]
  Itpr1 (110317210): inositol 1,4,5-trisphosphate receptor type 1 isoform X1 [K04958]
  Dlg4 (110332219): disks large homolog 4 isoform X1 [K11828]
  Gria1 (110331056): glutamate receptor 1 isoform X1 [K05197]
  Gria2 (110320188): glutamate receptor 2 isoform X1 [K05198]
  Gria3 (110314078): glutamate receptor 3 isoform X1 [K05199]
  Gria4 (110327159): glutamate receptor 4 isoform X1 [K05200]
  Tgm2 (110317548): protein-glutamine gamma-glutamyltransferase 2 [K05625; EC 2.3.2.13]
  Slc1a3 (110328755): excitatory amino acid transporter 1 isoform X1 [K05614]
  Slc1a2 (110317544): excitatory amino acid transporter 2 isoform X1 [K05613]
  Kcnj10 (110322293): ATP-sensitive inward rectifier potassium channel 10 [K05003]
  Rest (110330594): RE1-silencing transcription factor [K09222]
  Sin3a (110328718): paired amphipathic helix protein Sin3a isoform X1 [K11644]
  Rcor1 (110324432): REST corepressor 1 [K11829]
  Hdac2 (110326229): histone deacetylase 2 [K06067; EC 3.5.1.98]
  Hdac1 (110322864): histone deacetylase 1 [K06067; EC 3.5.1.98]
  Polr2a (110332723): DNA-directed RNA polymerase II subunit RPB1 [K03006; EC 2.7.7.6]
  Polr2b (110330235): DNA-directed RNA polymerase II subunit RPB2 isoform X1 [K03010; EC 2.7.7.6]
  Polr2c (110337408): DNA-directed RNA polymerase II subunit RPB3 [K03011]
  Polr2d (110333300): DNA-directed RNA polymerase II subunit RPB4 [K03012]
  Polr2e (110326739): DNA-directed RNA polymerases I, II, and III subunit RPABC1 [K03013]
  Polr2f (110334774): DNA-directed RNA polymerases I, II, and III subunit RPABC2 [K03014]
  Polr2g (110327913): DNA-directed RNA polymerase II subunit RPB7 [K03015]
  Polr2h (110329787): DNA-directed RNA polymerases I, II, and III subunit RPABC3 isoform X1 [K03016]
  Polr2i (110323026): DNA-directed RNA polymerase II subunit RPB9 [K03017]
  Polr2l (110316393): DNA-directed RNA polymerases I, II, and III subunit RPABC5 [K03007]
  110336652: DNA-directed RNA polymerases I [K03007]
  Polr2j (110312947): DNA-directed RNA polymerase II subunit RPB11-a isoform X1 [K03008]
  Polr2k (110335171): DNA-directed RNA polymerases I, II, and III subunit RPABC4 [K03009]
  Bdnf (110318089): LOW QUALITY PROTEIN: brain-derived neurotrophic factor [K04355]
  Ep300 (110334526): histone acetyltransferase p300 [K04498; EC 2.3.1.48]
  Crebbp (110330048): CREB-binding protein isoform X1 [K04498; EC 2.3.1.48]
  Taf4b (110333347): transcription initiation factor TFIID subunit 4B isoform X1 [K03129]
  Taf4 (110318080): transcription initiation factor TFIID subunit 4 [K03129]
  Tbp (110338047): TATA-box-binding protein isoform X1 [K03120]
  Tbpl2 (110319015): TATA box-binding protein-like protein 2 isoform X1 [K03120]
  Tbpl1 (110338035): TATA box-binding protein-like protein 1 [K03120]
  Sp1 (110334488): transcription factor Sp1 isoform X1 [K04684]
  Creb1 (110322391): cyclic AMP-responsive element-binding protein 1 isoform X1 [K05870]
  Creb3l4 (110320678): cyclic AMP-responsive element-binding protein 3-like protein 4 isoform X1 [K09048]
  Creb3l2 (110316152): cyclic AMP-responsive element-binding protein 3-like protein 2 [K09048]
  Creb3l3 (110326077): cyclic AMP-responsive element-binding protein 3-like protein 3 [K09048]
  Creb3 (110338975): cyclic AMP-responsive element-binding protein 3 [K09048]
  Creb3l1 (110318364): cyclic AMP-responsive element-binding protein 3-like protein 1 [K09048]
  Creb5 (110315994): cyclic AMP-responsive element-binding protein 5 isoform X1 [K09047]
  Ppargc1a (110330452): peroxisome proliferator-activated receptor gamma coactivator 1-alpha [K07202]
  Pparg (110317409): peroxisome proliferator-activated receptor gamma isoform X1 [K08530]
  Tfam (110326529): transcription factor A, mitochondrial [K11830]
  Nrf1 (110315399): nuclear respiratory factor 1 isoform X1 [K11831]
  Sod1 (110329810): superoxide dismutase [Cu-Zn] [K04565; EC 1.15.1.1]
  Sod2 (110338019): superoxide dismutase [Mn], mitochondrial isoform X1 [K04564; EC 1.15.1.1]
  Gpx2 (110324341): glutathione peroxidase 2 [K00432; EC 1.11.1.9]
  Gpx1 (110327909): glutathione peroxidase 1 isoform X1 [K00432; EC 1.11.1.9]
  Gpx6 (110334041): glutathione peroxidase 6 [K00432; EC 1.11.1.9]
  Gpx7 (110323454): glutathione peroxidase 7 [K00432; EC 1.11.1.9]
  Gpx5 (110333985): epididymal secretory glutathione peroxidase [K00432; EC 1.11.1.9]
  Gpx3 (110332058): glutathione peroxidase 3 [K00432; EC 1.11.1.9]
  Gpx8 (110329021): probable glutathione peroxidase 8 isoform X1 [K00432; EC 1.11.1.9]
  Ucp1 (110337649): mitochondrial brown fat uncoupling protein 1 [K08769]
  Tp53 (110331731): cellular tumor antigen p53 isoform X1 [K04451]
  Bax (110320030): apoptosis regulator BAX isoform X1 [K02159]
  Bbc3 (110336584): bcl-2-binding component 3 [K10132]
  ND1 (36165356): NADH dehydrogenase subunit 1 [K03878; EC 7.1.1.2]
  ND2 (36165352): NADH dehydrogenase subunit 2 [K03879; EC 7.1.1.2]
  ND3 (36165337): NADH dehydrogenase subunit 3 [K03880; EC 7.1.1.2]
  ND4 (36165334): NADH dehydrogenase subunit 4 [K03881; EC 7.1.1.2]
  ND4L (36165335): NADH dehydrogenase subunit 4L [K03882; EC 7.1.1.2]
  ND5 (36165330): NADH dehydrogenase subunit 5 [K03883; EC 7.1.1.2]
  ND6 (36165329): NADH dehydrogenase subunit 6 [K03884; EC 7.1.1.2]
  Ndufv1 (110316888): NADH dehydrogenase [ubiquinone] flavoprotein 1, mitochondrial isoform X1 [K03942; EC 7.1.1.2]
  Ndufv2 (110335628): NADH dehydrogenase [ubiquinone] flavoprotein 2, mitochondrial [K03943; EC 7.1.1.2]
  Ndufv3 (110338235): NADH dehydrogenase [ubiquinone] flavoprotein 3, mitochondrial isoform X1 [K03944]
  Ndufa1 (110313685): NADH dehydrogenase [ubiquinone] 1 alpha subcomplex subunit 1 [K03945]
  Ndufa2 (110333203): NADH dehydrogenase [ubiquinone] 1 alpha subcomplex subunit 2 [K03946]
  Ndufa3 (110337062): NADH dehydrogenase [ubiquinone] 1 alpha subcomplex subunit 3 [K03947]
  Coxfa4l2 (110326234): NADH dehydrogenase [ubiquinone] 1 alpha subcomplex subunit 4-like 2 [K03948]
  Coxfa4 (110317006): cytochrome c oxidase subunit NDUFA4 [K03948]
  Ndufa5 (110316386): NADH dehydrogenase [ubiquinone] 1 alpha subcomplex subunit 5 isoform X1 [K03949]
  Ndufa6 (110335084): NADH dehydrogenase [ubiquinone] 1 alpha subcomplex subunit 6 [K03950]
  Ndufa7 (110335777): NADH dehydrogenase [ubiquinone] 1 alpha subcomplex subunit 7 [K03951]
  Ndufa8 (110318772): NADH dehydrogenase [ubiquinone] 1 alpha subcomplex subunit 8 [K03952]
  Ndufa9 (110316704): LOW QUALITY PROTEIN: NADH dehydrogenase [ubiquinone] 1 alpha subcomplex subunit 9, mitochondrial [K03953]
  Ndufa10 (110321748): NADH dehydrogenase [ubiquinone] 1 alpha subcomplex subunit 10, mitochondrial [K03954]
  Ndufab1 (110328243): acyl carrier protein, mitochondrial [K03955]
  Ndufa11 (110335867): NADH dehydrogenase [ubiquinone] 1 alpha subcomplex subunit 11 [K03956]
  Ndufa12 (110326784): NADH dehydrogenase [ubiquinone] 1 alpha subcomplex subunit 12 isoform X1 [K11352]
  Ndufa13 (110336643): NADH dehydrogenase [ubiquinone] 1 alpha subcomplex subunit 13 [K11353]
  Ndufb1 (110324555): NADH dehydrogenase [ubiquinone] 1 beta subcomplex subunit 1 [K03957]
  Ndufb2 (110317149): NADH dehydrogenase [ubiquinone] 1 beta subcomplex subunit 2, mitochondrial [K03958]
  Ndufb3 (110322308): NADH dehydrogenase [ubiquinone] 1 beta subcomplex subunit 3 [K03959]
  110326037: NADH dehydrogenase [ubiquinone] 1 beta subcomplex subunit 3-like [K03959]
  Ndufb4 (110329959): NADH dehydrogenase [ubiquinone] 1 beta subcomplex subunit 4 [K03960]
  Ndufb5 (110320492): NADH dehydrogenase [ubiquinone] 1 beta subcomplex subunit 5, mitochondrial isoform X1 [K03961]
  Ndufb6 (110338914): NADH dehydrogenase [ubiquinone] 1 beta subcomplex subunit 6 isoform X1 [K03962]
  110333533: NADH dehydrogenase [ubiquinone] 1 beta subcomplex subunit 6-like [K03962]
  Ndufb7 (110337650): NADH dehydrogenase [ubiquinone] 1 beta subcomplex subunit 7 [K03963]
  Ndufb8 (110331668): NADH dehydrogenase [ubiquinone] 1 beta subcomplex subunit 8, mitochondrial isoform X1 [K03964]
  Ndufb9 (110334970): NADH dehydrogenase [ubiquinone] 1 beta subcomplex subunit 9 isoform X1 [K03965]
  Ndufb10 (110338345): NADH dehydrogenase [ubiquinone] 1 beta subcomplex subunit 10 [K03966]
  Ndufb11 (110314570): NADH dehydrogenase [ubiquinone] 1 beta subcomplex subunit 11, mitochondrial [K11351]
  Ndufs1 (110321204): NADH-ubiquinone oxidoreductase 75 kDa subunit, mitochondrial isoform X1 [K03934; EC 7.1.1.2]
  Ndufs2 (110321406): NADH dehydrogenase [ubiquinone] iron-sulfur protein 2, mitochondrial isoform X1 [K03935; EC 7.1.1.2]
  Ndufs3 (110318572): NADH dehydrogenase [ubiquinone] iron-sulfur protein 3, mitochondrial [K03936; EC 7.1.1.2]
  Ndufs4 (110329019): NADH dehydrogenase [ubiquinone] iron-sulfur protein 4, mitochondrial isoform X1 [K03937]
  Ndufs5 (110323693): NADH dehydrogenase [ubiquinone] iron-sulfur protein 5 [K03938]
  Ndufs6 (110329167): NADH dehydrogenase [ubiquinone] iron-sulfur protein 6, mitochondrial [K03939]
  Ndufs7 (110326881): NADH dehydrogenase [ubiquinone] iron-sulfur protein 7, mitochondrial [K03940; EC 7.1.1.2]
  Ndufs8 (110327359): NADH dehydrogenase [ubiquinone] iron-sulfur protein 8, mitochondrial [K03941; EC 7.1.1.2]
  Ndufc1 (110320722): NADH dehydrogenase [ubiquinone] 1 subunit C1, mitochondrial [K03967]
  Ndufc2 (110332408): NADH dehydrogenase [ubiquinone] 1 subunit C2 isoform X1 [K03968]
  Sdha (110328746): succinate dehydrogenase [ubiquinone] flavoprotein subunit, mitochondrial isoform X1 [K00234; EC 1.3.5.1]
  Sdhb (110323139): succinate dehydrogenase [ubiquinone] iron-sulfur subunit, mitochondrial isoform X1 [K00235; EC 1.3.5.1]
  Sdhc (110322178): succinate dehydrogenase cytochrome b560 subunit, mitochondrial isoform X1 [K00236]
  110324197: succinate dehydrogenase [ubiquinone] cytochrome b small subunit [K00237]
  Sdhd (110328112): succinate dehydrogenase [ubiquinone] cytochrome b small subunit, mitochondrial [K00237]
  110333870: cytochrome b-c1 complex subunit Rieske [K00411; EC 7.1.1.8]
  CYTB (36165327): cytochrome b [K00412]
  110334724: cytochrome c1 [K00413]
  110327331: cytochrome b-c1 complex subunit 1 [K00414]
  110318232: cytochrome b-c1 complex subunit 2 [K00415]
  110323660: cytochrome b-c1 complex subunit 6 [K00416]
  110334014: cytochrome b-c1 complex subunit 7 [K00417]
  110332489: cytochrome b-c1 complex subunit 8 [K00418]
  110330872: cytochrome b-c1 complex subunit 9 [K00419]
  110326979: cytochrome b-c1 complex subunit 10 [K00420]
  COX3 (36165339): cytochrome c oxidase subunit III [K02262]
  COX1 (36165346): cytochrome c oxidase subunit I [K02256; EC 7.1.1.9]
  COX2 (36165343): cytochrome c oxidase subunit II [K02261]
  110319299: cytochrome c oxidase subunit 4 isoform 2 [K02263]
  110337554: cytochrome c oxidase subunit 4 isoform 1 [K02263]
  110328046: cytochrome c oxidase subunit 5A [K02264]
  110322258: cytochrome c oxidase subunit 5B [K02265]
  110313018: cytochrome c oxidase subunit 6A1 [K02266]
  110325548: cytochrome c oxidase subunit 6A2 [K02266]
  110332943: cytochrome c oxidase subunit 6B1 [K02267]
  110336798: cytochrome c oxidase subunit 6B2 isoform X1 [K02267]
  110335202: cytochrome c oxidase subunit 6C [K02268]
  110328169: cytochrome c oxidase subunit 7A2 [K02270]
  110338814: cytochrome c oxidase subunit 7A1 [K02270]
  Cox7a2l (110335711): LOW QUALITY PROTEIN: cytochrome c oxidase subunit 7A-related protein [K02270]
  110313979: cytochrome c oxidase subunit 7B [K02271]
  110330226: cytochrome c oxidase subunit 7B2 [K02271]
  110329085: cytochrome c oxidase subunit 7C [K02272]
  110332346: cytochrome c oxidase subunit 8A [K02273]
  110324960: cytochrome c oxidase subunit 8C [K02273]
  110339130: cytochrome c oxidase subunit 8B [K02273]
  Atp5f1a (110333376): ATP synthase subunit alpha, mitochondrial isoform X1 [K02132]
  110324657: ATP synthase subunit beta [K02133; EC 7.1.2.2]
  Atp5f1b (110326266): ATP synthase subunit beta, mitochondrial [K02133; EC 7.1.2.2]
  Atp5f1c (110333647): ATP synthase subunit gamma, mitochondrial [K02136]
  Atp5f1d (110326670): ATP synthase subunit delta, mitochondrial isoform X1 [K02134]
  Atp5f1e (110319359): ATP synthase subunit epsilon, mitochondrial [K02135]
  ATP6 (36165340): ATP synthase F0 subunit 6 [K02126]
  Atp5pb (110320209): ATP synthase F(0) complex subunit B1, mitochondrial [K02127]
  Atp5mc3 (110318554): ATP synthase F(0) complex subunit C3, mitochondrial isoform X1 [K02128]
  Atp5mc1 (110331847): ATP synthase F(0) complex subunit C1, mitochondrial [K02128]
  Atp5mc2 (110334965): ATP synthase F(0) complex subunit C2, mitochondrial isoform X1 [K02128]
  110320480: ATP synthase subunit d [K02138]
  Atp5pd (110332361): ATP synthase subunit d, mitochondrial isoform X1 [K02138]
  Atp5po (110329905): ATP synthase subunit O, mitochondrial [K02137]
  Atp5pf (110329594): ATP synthase-coupling factor 6, mitochondrial [K02131]
  ATP8 (36165341): ATP synthase F0 subunit 8 [K02125]
  Vdac1 (110331342): voltage-dependent anion-selective channel protein 1 isoform X1 [K05862]
  Vdac2 (110325370): voltage-dependent anion-selective channel protein 2 [K15040]
  Vdac3 (110336305): voltage-dependent anion-selective channel protein 3 isoform X1 [K15041]
  Slc25a5 (110313362): ADP/ATP translocase 2 [K05863]
  Slc25a4 (110336417): ADP/ATP translocase 1 [K05863]
  Slc25a31 (110320569): ADP/ATP translocase 4 [K05863]
  Ppif (110325751): peptidyl-prolyl cis-trans isomerase F, mitochondrial [K09565; EC 5.2.1.8]
  110332378: cytochrome c-like [K08738]
  110316223: cytochrome c [K08738]
  110317786: cytochrome c [K08738]
  Apaf1 (110326877): apoptotic protease-activating factor 1 isoform X1 [K02084]
  Casp9 (110323338): caspase-9 isoform X1 [K04399; EC 3.4.22.62]
  Psma6 (110324196): proteasome subunit alpha type-6 isoform X1 [K02730; EC 3.4.25.1]
  Psma2 (110333899): proteasome subunit alpha type-2 [K02726; EC 3.4.25.1]
  Psma4 (110327417): proteasome subunit alpha type-4 [K02728; EC 3.4.25.1]
  Psma7 (110319566): proteasome subunit alpha type-7 isoform X1 [K02731; EC 3.4.25.1]
  Psma8 (110333269): proteasome subunit alpha type-7-like isoform X1 [K02731; EC 3.4.25.1]
  Psma5 (110320113): proteasome subunit alpha type-5 [K02729; EC 3.4.25.1]
  Psma1 (110321258): proteasome subunit alpha type-1 [K02725; EC 3.4.25.1]
  Psma3 (110324319): proteasome subunit alpha type-3 isoform X1 [K02727; EC 3.4.25.1]
  Psmb6 (110331969): proteasome subunit beta type-6 [K02738; EC 3.4.25.1]
  Psmb7 (110317854): proteasome subunit beta type-7 [K02739; EC 3.4.25.1]
  Psmb3 (110332263): proteasome subunit beta type-3 [K02735; EC 3.4.25.1]
  Psmb2 (110323478): proteasome subunit beta type-2 isoform X1 [K02734; EC 3.4.25.1]
  Psmb5 (110325463): proteasome subunit beta type-5 [K02737; EC 3.4.25.1]
  Psmb1 (110338158): proteasome subunit beta type-1 [K02732; EC 3.4.25.1]
  Psmb4 (110320096): proteasome subunit beta type-4 [K02736; EC 3.4.25.1]
  Psmc2 (110317419): 26S protease regulatory subunit 7 [K03061]
  Psmc1 (110324155): 26S protease regulatory subunit 4 isoform X1 [K03062]
  Psmc4 (110317526): 26S protease regulatory subunit 6B isoform X1 [K03063]
  Psmc6 (110325226): 26S protease regulatory subunit 10B [K03064]
  Psmc3 (110317665): 26S protease regulatory subunit 6A [K03065]
  Psmc5 (110331458): 26S protease regulatory subunit 8 [K03066]
  Psmd2 (110329924): 26S proteasome non-ATPase regulatory subunit 2 isoform X1 [K03028]
  Psmd1 (110321309): 26S proteasome non-ATPase regulatory subunit 1 isoform X1 [K03032]
  Psmd3 (110332775): 26S proteasome non-ATPase regulatory subunit 3 [K03033]
  Psmd9 (110312964): 26S proteasome non-ATPase regulatory subunit 9 [K06693]
  Psmd12 (110331343): 26S proteasome non-ATPase regulatory subunit 12 isoform X1 [K03035]
  Psmd11 (110331208): 26S proteasome non-ATPase regulatory subunit 11 [K03036]
  Psmd6 (110325295): 26S proteasome non-ATPase regulatory subunit 6 isoform X1 [K03037]
  Psmd7 (110337398): 26S proteasome non-ATPase regulatory subunit 7 [K03038]
  Psmd13 (110319108): 26S proteasome non-ATPase regulatory subunit 13 isoform X1 [K03039]
  Psmd14 (110318110): 26S proteasome non-ATPase regulatory subunit 14 [K03030]
  Psmd8 (110323088): 26S proteasome non-ATPase regulatory subunit 8 [K03031]
  Adrm1 (110318228): proteasomal ubiquitin receptor ADRM1 [K06691]
  110319004: proteasomal ubiquitin receptor ADRM1-like [K06691]
  Sem1 (110317098): 26S proteasome complex subunit SEM1 [K10881]
  Map3k10 (110327052): mitogen-activated protein kinase kinase kinase 10 isoform X1 [K04418; EC 2.7.11.25]
  Ern1 (110331346): serine/threonine-protein kinase/endoribonuclease IRE1 isoform X1 [K08852; EC 2.7.11.1, 3.1.26.-]
  Traf2 (110318405): TNF receptor-associated factor 2 isoform X1 [K03173; EC 2.3.2.27]
  Map3k5 (110337870): mitogen-activated protein kinase kinase kinase 5 isoform X1 [K04426; EC 2.7.11.25]
  Map2k7 (110336400): dual specificity mitogen-activated protein kinase kinase 7 isoform X1 [K04431; EC 2.7.12.2]
  Mtor (110323363): serine/threonine-protein kinase mTOR [K07203; EC 2.7.11.1]
  Ulk1 (110339107): serine/threonine-protein kinase ULK1 isoform X1 [K21357; EC 2.7.11.1]
  Ulk2 (110331327): serine/threonine-protein kinase ULK2 [K08269; EC 2.7.11.1]
  Atg101 (110334989): autophagy-related protein 101 [K19730]
  Atg13 (110317587): autophagy-related protein 13 isoform X1 [K08331]
  Rb1cc1 (110338658): RB1-inducible coiled-coil protein 1 isoform X1 [K17589]
  Ambra1 (110317534): activating molecule in BECN1-regulated autophagy protein 1 isoform X1 [K17985]
  Becn1 (110331121): beclin-1 isoform X1 [K08334]
  Pik3r4 (110327680): phosphoinositide 3-kinase regulatory subunit 4 [K08333; EC 2.7.11.1]
  Atg14 (110325448): beclin 1-associated autophagy-related key regulator [K17889]
  Nrbf2 (110326783): nuclear receptor-binding factor 2 isoform X1 [K21246]
  Pik3c3 (110332837): phosphatidylinositol 3-kinase catalytic subunit type 3 isoform X1 [K00914; EC 2.7.1.137]
  Atg2b (110324091): autophagy-related protein 2 homolog B [K17906]
  Atg2a (110330064): autophagy-related protein 2 homolog A isoform X1 [K17906]
  Wipi1 (110331591): WD repeat domain phosphoinositide-interacting protein 1 [K17908]
  Wipi2 (110339041): WD repeat domain phosphoinositide-interacting protein 2 isoform X1 [K17908]

Compounds on the reference map, across all species:
L-Glutamate; Calcium cation; Potassium cation; D-myo-Inositol 1,4,5-trisphosphate; Sodium cation; 1-Phosphatidyl-1D-myo-inositol 3-phosphate

Related pathways:
  Oxidative phosphorylation; RNA polymerase; Basal transcription factors; Proteasome; Calcium signaling pathway; p53 signaling pathway; Autophagy - animal; Protein processing in endoplasmic reticulum; Endocytosis; Apoptosis; Glutamatergic synapse
